UMP biosynthesis via de novo pathway in Clostridium fessum

Class: Pyrimidine metabolism. Proteins placed by automatic annotation (unreviewed entries).

Sub-pathway: (S)-dihydroorotate from bicarbonate
Step 1 of 3: carbamoyl-phosphate synthase (glutamine-hydrolyzing) (EC 6.3.5.5); glutaminase (EC 3.5.1.2). Genes: carA (C7U56_06450, A0A2T3FQG1)
  hydrogencarbonate + L-glutamine + 2 ATP + H2O = carbamoyl phosphate + L-glutamate + 2 ADP + phosphate + 2 H(+) [RHEA:18633]
  L-glutamine + H2O = L-glutamate + NH4(+) [RHEA:15889]
Step 1 of 3: carbamoyl-phosphate synthase (glutamine-hydrolyzing) (EC 6.3.5.5); carbamoyl-phosphate synthase (ammonia) (EC 6.3.4.16). Genes: C7U56_05905 (A0A2T3FQ94), carB (C7U56_06445, A0A2T3FQH7)
  hydrogencarbonate + L-glutamine + 2 ATP + H2O = carbamoyl phosphate + L-glutamate + 2 ADP + phosphate + 2 H(+) [RHEA:18633]
  hydrogencarbonate + NH4(+) + 2 ATP = carbamoyl phosphate + 2 ADP + phosphate + 2 H(+) [RHEA:18029]
Step 2 of 3: aspartate carbamoyltransferase (EC 2.1.3.2). Genes: pyrB (C7U56_12775, A0A2T3FLF0)
  carbamoyl phosphate + L-aspartate = N-carbamoyl-L-aspartate + phosphate + H(+) [RHEA:20013]
Step 3 of 3: dihydroorotase (EC 3.5.2.3). Genes: pyrC (C7U56_07780, A0A2T3FR58)
  (S)-dihydroorotate + H2O = N-carbamoyl-L-aspartate + H(+) [RHEA:24296]

Sub-pathway: orotate from (S)-dihydroorotate (NAD(+) route)
Step 1 of 1: dihydroorotate dehydrogenase (NAD(+)) (EC 1.3.1.14). Genes: pyrD (C7U56_05275, A0A2T3FQ16)
  (S)-dihydroorotate + NAD(+) = orotate + NADH + H(+) [RHEA:13513]
  (S)-dihydroorotate + A = orotate + AH2 [RHEA:18073]

Sub-pathway: UMP from orotate
Step 1 of 2: orotate phosphoribosyltransferase (EC 2.4.2.10). Genes: pyrE (C7U56_05270, A0A2T3FPY3)
  orotidine 5'-phosphate + diphosphate = orotate + 5-phospho-alpha-D-ribose 1-diphosphate [RHEA:10380]
Step 2 of 2: orotidine-5'-phosphate decarboxylase (EC 4.1.1.23). Genes: pyrF (C7U56_05285, A0A2T3FPY1)
  orotidine 5'-phosphate + H(+) = UMP + CO2 [RHEA:11596]

Not placed at a step:
Other members. Genes: pyrK (C7U56_05280, A0A2T3FPY2)
